Organism: Cellulomonas gelida. Proteins placed by automatic annotation (unreviewed entries).

Sub-pathway: D-glyceraldehyde 3-phosphate and acetaldehyde from 2-deoxy-alpha-D-ribose 1-phosphate
Step 2 of 2: deoxyribose-phosphate aldolase (EC 4.1.2.4). Genes: deoC (CGE01nite_06240, A0A4Y3KHI8)
  2-deoxy-D-ribose 5-phosphate = D-glyceraldehyde 3-phosphate + acetaldehyde [RHEA:12821]

Pathway: 2-deoxy-D-ribose 1-phosphate degradation (carbohydrate degradation) in Cellulomonas gelida.
